Pathway: Caprolactam degradation - Gordonia sp. KTR9
KEGG pathway gor00930
Organism: Gordonia sp. KTR9 (Prokaryotes > Bacteria > Actinomycetota > Gordonia)
Derived from the reference map by orthology, which does not show that the pathway is active here.
Class: Metabolism > Xenobiotics biodegradation and metabolism

[Reactions]
- epsilon-Caprolactone => 6-Hydroxyhexanoic acid. epsilon-Caprolactone + H2O <=> 6-Hydroxyhexanoic acid (R03751, EC 3.1.1.17, 3.1.1.83). Catalysed by gluconolactonase: KTR9_4361; epsilon-lactone hydrolase: KTR9_3184.
- Adipyl-CoA => 5-Carboxy-2-pentenoyl-CoA. Adipyl-CoA + FAD <=> 5-Carboxy-2-pentenoyl-CoA + FADH2 (R06943, EC 1.3.99.-). Catalysed by acyl-CoA dehydrogenase: KTR9_1439, KTR9_1546.
- 5-Carboxy-2-pentenoyl-CoA => (3S)-3-Hydroxyadipyl-CoA. 5-Carboxy-2-pentenoyl-CoA + H2O <=> (3S)-3-Hydroxyadipyl-CoA (R06942, EC 4.2.1.17). Catalysed by enoyl-CoA hydratase: KTR9_0809, KTR9_3312, KTR9_4097; 3-hydroxyacyl-CoA dehydrogenase / enoyl-CoA hydratase / 3-hydroxybutyryl-CoA epimerase: KTR9_4411.
- (3S)-3-Hydroxyadipyl-CoA => 3-Oxoadipyl-CoA. (3S)-3-Hydroxyadipyl-CoA + NAD+ <=> 3-Oxoadipyl-CoA + NADH + H+ (R06941, EC 1.1.1.35). Catalysed by 3-hydroxyacyl-CoA dehydrogenase / enoyl-CoA hydratase / 3-hydroxybutyryl-CoA epimerase: KTR9_4411.
- Cyclohexane => Cyclohexanol. Cyclohexane + Oxygen + NADH + H+ <=> Cyclohexanol + NAD+ + H2O (R06945, EC 1.14.15.3). Catalysed by alkane 1-monooxygenase: KTR9_2914.
